A KEGG organism pathway
Organism: Xanthomonas arboricola (Prokaryotes > Bacteria > other Gammaproteobacteria > Xanthomonas)
Genes are placed on KEGG's reference pathway by orthology. The organism may not use every step.

Reaction sequence 1 (genes listed for only part of it)
1. L-Methionine => S-Adenosyl-L-methionine. Orthophosphate + Diphosphate + S-Adenosyl-L-methionine <=> ATP + L-Methionine + H2O (R00177, EC 2.5.1.6). Catalysed by S-adenosylmethionine synthetase: XB05_20990.
2. S-Adenosyl-L-methionine => S-Adenosylmethioninamine. S-Adenosyl-L-methionine + H+ <=> S-Adenosylmethioninamine + CO2 (R00178, EC 4.1.1.50). Catalysed by S-adenosylmethionine decarboxylase: XB05_19475.
3. S-Adenosylmethioninamine => 5'-Methylthioadenosine. S-Adenosylmethioninamine + Putrescine <=> 5'-Methylthioadenosine + Spermidine (R01920, EC 2.5.1.16). Catalysed by spermidine synthase: XB05_03095, XB05_14580.
4. 5'-Methylthioadenosine => 5-Methylthio-D-ribose. Reaction R01401. No gene is listed for this step.
5. 5-Methylthio-D-ribose => S-Methyl-5-thio-D-ribose 1-phosphate. Reaction R04143. No gene is listed for this step.
  Alternative to steps 4-5: 5'-Methylthioadenosine => S-Methyl-5-thio-D-ribose 1-phosphate. 5'-Methylthioadenosine + Orthophosphate <=> Adenine + S-Methyl-5-thio-D-ribose 1-phosphate (R01402, EC 2.4.2.28). Catalysed by purine-nucleoside/S-methyl-5'-thioadenosine phosphorylase / adenosine deaminase: XB05_10755.
6. S-Methyl-5-thio-D-ribose 1-phosphate <=> S-Methyl-5-thio-D-ribulose 1-phosphate (R04420, EC 5.3.1.23). Catalysed by methylthioribose-1-phosphate isomerase: XB05_03220.
7. S-Methyl-5-thio-D-ribulose 1-phosphate => 2,3-Diketo-5-methylthiopentyl-1-phosphate. S-Methyl-5-thio-D-ribulose 1-phosphate <=> 2,3-Diketo-5-methylthiopentyl-1-phosphate + H2O (R07392, EC 4.2.1.109). Catalysed by methylthioribulose-1-phosphate dehydratase: XB05_04325.
8. 2,3-Diketo-5-methylthiopentyl-1-phosphate => 2-Hydroxy-3-keto-5-methylthiopentenyl-1-phosphate. Reaction R07393. No gene is listed for this step.
9. 2-Hydroxy-3-keto-5-methylthiopentenyl-1-phosphate => 1,2-Dihydroxy-5-(methylthio)pent-1-en-3-one. Reaction R07394. No gene is listed for this step.
  Alternative to steps 8-9: 2,3-Diketo-5-methylthiopentyl-1-phosphate => 1,2-Dihydroxy-5-(methylthio)pent-1-en-3-one. 2,3-Diketo-5-methylthiopentyl-1-phosphate + H2O <=> 1,2-Dihydroxy-5-(methylthio)pent-1-en-3-one + Orthophosphate (R07395, EC 3.1.3.77). Catalysed by enolase-phosphatase E1: XB05_04315.
10. 1,2-Dihydroxy-5-(methylthio)pent-1-en-3-one => 4-Methylthio-2-oxobutanoic acid. 1,2-Dihydroxy-5-(methylthio)pent-1-en-3-one + Oxygen <=> 4-Methylthio-2-oxobutanoic acid + Formate (R07364, EC 1.13.11.54). Catalysed by 1,2-dihydroxy-3-keto-5-methylthiopentene dioxygenase: XB05_04320.
11. 4-Methylthio-2-oxobutanoic acid => L-Methionine. 4-Methylthio-2-oxobutanoic acid + L-Glutamate <=> L-Methionine + 2-Oxoglutarate (R07396, EC 2.6.1.57). Catalysed by aromatic-amino-acid transaminase: XB05_17200.

Reaction sequence 2
1. L-Serine + L-Homocysteine => L-Cystathionine. L-Serine + L-Homocysteine <=> L-Cystathionine + H2O (R01290, EC 4.2.1.22). Catalysed by cystathionine beta-synthase: XB05_12845.
2. L-Cystathionine <=> L-Cysteine. L-Cystathionine + H2O <=> L-Cysteine + Ammonia + 2-Oxobutanoate (R01001, EC 4.4.1.1). Catalysed by cystathionine gamma-lyase: XB05_12840.

Reaction sequence 3 (genes listed for only part of it)
1. L-Aspartate => 4-Phospho-L-aspartate. ATP + L-Aspartate <=> ADP + 4-Phospho-L-aspartate (R00480, EC 2.7.2.4). Catalysed by bifunctional aspartokinase / homoserine dehydrogenase 1: XB05_04220; bifunctional diaminopimelate decarboxylase / aspartate kinase: XB05_09300.
2. 4-Phospho-L-aspartate => L-Aspartate 4-semialdehyde. L-Aspartate 4-semialdehyde + Orthophosphate + NADP+ <=> 4-Phospho-L-aspartate + NADPH + H+ (R02291, EC 1.2.1.11). Catalysed by aspartate-semialdehyde dehydrogenase: XB05_08305.
3. L-Aspartate 4-semialdehyde <=> L-Homoserine. L-Homoserine + NAD+ <=> L-Aspartate 4-semialdehyde + NADH + H+ (R01773, EC 1.1.1.3). Catalysed by homoserine dehydrogenase: XB05_09865; bifunctional aspartokinase / homoserine dehydrogenase 1: XB05_04220. Alternatively: L-Homoserine + NADP+ <=> L-Aspartate 4-semialdehyde + NADPH + H+ (R01775, EC 1.1.1.3). Catalysed by homoserine dehydrogenase: XB05_09865; bifunctional aspartokinase / homoserine dehydrogenase 1: XB05_04220.
4. L-Homoserine <=> O-Succinyl-L-homoserine. Succinyl-CoA + L-Homoserine <=> CoA + O-Succinyl-L-homoserine (R01777, EC 2.3.1.46). Catalysed by homoserine O-acetyltransferase/O-succinyltransferase: XB05_06735, XB05_09875.
5. O-Succinyl-L-homoserine => L-Cystathionine. O-Succinyl-L-homoserine + L-Cysteine <=> L-Cystathionine + Succinate (R03260, EC 2.5.1.48). Catalysed by cystathionine gamma-synthase: XB05_09870.
6. From the product of step 3: L-Homoserine => O-Phospho-L-homoserine. ATP + L-Homoserine <=> ADP + O-Phospho-L-homoserine (R01771, EC 2.7.1.39). Catalysed by homoserine kinase: XB05_04225.
7. O-Phospho-L-homoserine => L-Cystathionine. Reaction R13363. No gene is listed for this step.
8. L-Cystathionine => L-Homocysteine. Reaction R01286. No gene is listed for this step.
9. L-Homocysteine => L-Methionine. 5-Methyltetrahydrofolate + L-Homocysteine <=> Tetrahydrofolate + L-Methionine (R00946, EC 2.1.1.13). Catalysed by 5-methyltetrahydrofolate--homocysteine methyltransferase: XB05_02905, XB05_02910. Alternatively: 5-Methyltetrahydropteroyltri-L-glutamate + L-Homocysteine <=> Tetrahydropteroyltri-L-glutamate + L-Methionine (R04405, EC 2.1.1.14). Catalysed by 5-methyltetrahydropteroyltriglutamate--homocysteine methyltransferase: XB05_18215.

Further reactions
  S-Adenosyl-L-homocysteine => L-Homocysteine. S-Adenosyl-L-homocysteine + H2O <=> Adenosine + L-Homocysteine (R00192, EC 3.13.2.1). Catalysed by adenosylhomocysteinase: XB05_20950.
  O-Acetyl-L-serine + Hydrogen sulfide => L-Cysteine. O-Acetyl-L-serine + Hydrogen sulfide <=> L-Cysteine + Acetate (R00897, EC 2.5.1.47). Catalysed by cysteine synthase: XB05_11270, XB05_12960.
  5'-Methylthioadenosine => 5'-S-Methyl-5'-thioinosine. 5'-Methylthioadenosine + H2O <=> 5'-S-Methyl-5'-thioinosine + Ammonia (R09660, EC 3.5.4.31). Catalysed by 5-methylthioadenosine/S-adenosylhomocysteine deaminase: XB05_06930.
  5'-S-Methyl-5'-thioinosine => S-Methyl-5-thio-D-ribose 1-phosphate. 5'-S-Methyl-5'-thioinosine + Orthophosphate <=> Hypoxanthine + S-Methyl-5-thio-D-ribose 1-phosphate (R09668, EC 2.4.2.44). Catalysed by 5'-methylthioinosine phosphorylase: XB05_01640.
  1,2-Dihydroxy-5-(methylthio)pent-1-en-3-one => 3-(Methylthio)propanoate. 1,2-Dihydroxy-5-(methylthio)pent-1-en-3-one + Oxygen <=> 3-(Methylthio)propanoate + Formate + CO (R07363, EC 1.13.11.53). Catalysed by 1,2-dihydroxy-3-keto-5-methylthiopentene dioxygenase: XB05_04320.
  L-Homocysteine => L-Methionine. S-Methyl-L-methionine + L-Homocysteine <=> 2 L-Methionine (R11063, EC 2.1.1.10). Catalysed by homocysteine S-methyltransferase: XB05_01945.
  S-Inosyl-L-homocysteine => S-Adenosyl-L-homocysteine. S-Adenosyl-L-homocysteine + H2O <=> S-Inosyl-L-homocysteine + Ammonia (R00193, EC 3.5.4.28). Catalysed by 5-methylthioadenosine/S-adenosylhomocysteine deaminase: XB05_06930.
  L-Homoserine => O-Acetyl-L-homoserine. Acetyl-CoA + L-Homoserine <=> CoA + O-Acetyl-L-homoserine (R01776, EC 2.3.1.31). Catalysed by homoserine O-acetyltransferase/O-succinyltransferase: XB05_06735, XB05_09875.
  O-Acetyl-L-homoserine => L-Homocysteine. O-Acetyl-L-homoserine + Thiosulfate + Thioredoxin + H+ <=> L-Homocysteine + Sulfite + Thioredoxin disulfide + Acetate (R02026). Catalysed by cystathionine gamma-synthase: XB05_09870.
  O-Acetyl-L-homoserine => L-Cystathionine. O-Acetyl-L-homoserine + L-Cysteine <=> L-Cystathionine + Acetate (R03217, EC 2.5.1.48). Catalysed by cystathionine gamma-synthase: XB05_09870.
  O-Succinyl-L-homoserine => 2-Oxobutanoate. O-Succinyl-L-homoserine + H2O <=> 2-Oxobutanoate + Succinate + Ammonia (R00999, EC 2.5.1.48). Catalysed by cystathionine gamma-synthase: XB05_09870.
  2-Oxobutanoate <=> (S)-2-Aminobutanoate. (S)-2-Aminobutanoate + 2-Oxoglutarate <=> 2-Oxobutanoate + L-Glutamate (R10991, EC 2.6.1.42). Catalysed by branched-chain amino acid aminotransferase: XB05_21485.
  (S)-2-Aminobutanoate => gamma-L-Glutamyl-L-2-aminobutyrate. ATP + L-Glutamate + (S)-2-Aminobutanoate <=> ADP + Orthophosphate + gamma-L-Glutamyl-L-2-aminobutyrate (R10993, EC 6.3.2.2). Catalysed by glutamate---cysteine ligase: XB05_12205.
  gamma-L-Glutamyl-L-2-aminobutyrate => Ophthalmate. ATP + gamma-L-Glutamyl-L-2-aminobutyrate + Glycine <=> ADP + Orthophosphate + Ophthalmate (R10994, EC 6.3.2.3). Catalysed by glutathione synthase: XB05_10220.
  O-Succinyl-L-homoserine => L-Homocysteine. O-Succinyl-L-homoserine + Hydrogen sulfide <=> L-Homocysteine + Succinate (R01288, EC 2.5.1.48). Catalysed by cystathionine gamma-synthase: XB05_09870.
  L-Cysteine <=> Pyruvate. L-Cysteine + H2O <=> Hydrogen sulfide + Pyruvate + Ammonia (R00782, EC 4.4.1.1). Catalysed by cystathionine gamma-lyase: XB05_12840.
  Mercaptopyruvate => Pyruvate. Mercaptopyruvate + Thioredoxin <=> Hydrogen sulfide + Pyruvate + Thioredoxin disulfide (R03105, EC 2.8.1.2). Catalysed by thiosulfate/3-mercaptopyruvate sulfurtransferase: XB05_03045.
  L-Cystine => Thiocysteine. L-Cystine + H2O <=> Pyruvate + Ammonia + Thiocysteine (R02408, EC 4.4.1.1). Catalysed by cystathionine gamma-lyase: XB05_12840.
  L-Serine => Dehydroalanine. L-Serine <=> Dehydroalanine + H2O (R00590, EC 4.3.1.17). Catalysed by L-serine dehydratase: XB05_09855.
  O-Phospho-L-serine <=> 3-Phosphonooxypyruvate. O-Phospho-L-serine + 2-Oxoglutarate <=> 3-Phosphonooxypyruvate + L-Glutamate (R04173, EC 2.6.1.52). Catalysed by phosphoserine aminotransferase: XB05_03305.
  3-Phosphonooxypyruvate <=> 3-Phospho-D-glycerate. 3-Phospho-D-glycerate + NAD+ <=> 3-Phosphonooxypyruvate + NADH + H+ (R01513, EC 1.1.1.95). Catalysed by D-3-phosphoglycerate dehydrogenase / 2-oxoglutarate reductase: XB05_16825, XB05_04350.
  O-Phospho-L-serine => L-Cysteine. O-Phospho-L-serine + Hydrogen sulfide <=> L-Cysteine + Orthophosphate (R07274, EC 2.5.1.47). Catalysed by cysteine synthase: XB05_11270, XB05_12960.
  L-Methionine S-oxide => L-Methionine. L-Methionine + Thioredoxin disulfide + H2O <=> L-Methionine S-oxide + Thioredoxin (R02025, EC 1.8.4.14). Catalysed by L-methionine (R)-S-oxide reductase: XB05_12910.
  (2R)-3-Sulfolactate <=> 3-Sulfopyruvate. (2R)-3-Sulfolactate + NAD+ <=> 3-Sulfopyruvate + NADH + H+ (R07136, EC 1.1.1.37). Catalysed by malate dehydrogenase: XB05_21865.

Compounds on the reference map, across all species
S-Adenosyl-L-methionine; S-Adenosyl-L-homocysteine; Pyruvate; L-Alanine; L-Aspartate; Glutathione; Sulfate; L-Serine; L-Methionine; Sulfite; L-Cysteine; 2-Oxobutanoate; L-Homocysteine; 5'-Methylthioadenosine; 3-Phospho-D-glycerate; L-Homoserine; Hydrogen sulfide; Methanethiol; L-Aspartate 4-semialdehyde; L-Cystine; L-Cysteate; 3-Sulfino-L-alanine; D-Cysteine; Mercaptopyruvate; O-Acetyl-L-serine; O-Phospho-L-serine; O-Acetyl-L-homoserine; O-Phospho-L-homoserine; O-Succinyl-L-homoserine; S-Adenosylmethioninamine; 4-Methylthio-2-oxobutanoic acid; 1-Aminocyclopropane-1-carboxylate; L-Homocystine; Thiocysteine; Dehydroalanine; L-Cystathionine; (S)-2-Aminobutanoate; L-Methionine S-oxide; 4-Phospho-L-aspartate; 5-Methylthio-D-ribose; N-Formylmethionine; 3-Phosphonooxypyruvate; S-Inosyl-L-homocysteine; S-Ribosyl-L-homocysteine; S-Methyl-5-thio-D-ribose 1-phosphate; S-Methyl-5-thio-D-ribulose 1-phosphate; Nicotianamine; Aminoacyl-L-methionine; S-Glutathionyl-L-cysteine; 3-Sulfinylpyruvate; 3-Sulfopyruvate; 3-Mercaptolactate; S-Sulfo-L-cysteine; Ethylene; 3-(Methylthio)propanoate; Sulfur dioxide; 1-Deoxy-D-xylulose 5-phosphate; HSO3-; (S)-3-Sulfolactate; (2R)-3-Sulfolactate; 1,2-Dihydroxy-5-(methylthio)pent-1-en-3-one; 2,3-Diketo-5-methylthiopentyl-1-phosphate; 2-Hydroxy-3-keto-5-methylthiopentenyl-1-phosphate; N-Acyl-L-homoserine lactone; 5'-S-Methyl-5'-thioinosine; gamma-L-Glutamyl-L-2-aminobutyrate; Ophthalmate; S-Methyl-1-thio-D-xylulose 5-phosphate

This pathway is Cysteine and methionine metabolism - Xanthomonas arboricola.
KEGG pathway xar00270
Class: Metabolism > Amino acid metabolism

Cysteine and methionine are sulfur-containing amino acids. Cysteine is synthesized from serine through different pathways in different organism groups. In bacteria and plants, cysteine is converted from serine (via acetylserine) by transfer of hydrogen sulfide. In animals, methionine-derived homocysteine is used as sulfur source and its condensation product with serine (cystathionine) is converted to cysteine. Cysteine is metabolized to pyruvate in multiple routes. Methionine is an essential amino acid, which animals cannot synthesize. In bacteria and plants, methionine is synthesized from aspartate. S-Adenosylmethionine (SAM), synthesized from methionine and ATP, is a methyl group donor in many important transfer reactions including DNA methylation for regulation of gene expression. SAM may also be used to regenerate methionine in the methionine salvage pathway.

Modules complete in this genome
  Methionine salvage pathway (M00034)
  Cysteine biosynthesis, homocysteine + serine => cysteine (M00338)

Related pathways
  Glycolysis / Gluconeogenesis; Alanine, aspartate and glutamate metabolism; Glycine, serine and threonine metabolism; Valine, leucine and isoleucine biosynthesis; Taurine and hypotaurine metabolism; Glutathione metabolism; Pyruvate metabolism; Propanoate metabolism; Pantothenate and CoA biosynthesis; Terpenoid backbone biosynthesis; Sulfur metabolism
